Formaldehyde degradation in Methylocystis parvus

Class: One-carbon metabolism. Proteins placed by automatic annotation (unreviewed entries).

Sub-pathway: formate from formaldehyde (H(4)MPT route)
Step 3 of 5: methenyltetrahydromethanopterin cyclohydrolase (EC 3.5.4.27). Genes: mch (F7D14_05050, A0A6B8LZL4)
  5,10-methenyl-5,6,7,8-tetrahydromethanopterin + H2O = N(5)-formyl-5,6,7,8-tetrahydromethanopterin + H(+) [RHEA:19053]
Step 4 of 5: formylmethanofuran--tetrahydromethanopterin N-formyltransferase (EC 2.3.1.101). Genes: fhcD (F7D14_18745, A0A6B8MCG8)
  N-formylmethanofuran + 5,6,7,8-tetrahydromethanopterin + H(+) = N(5)-formyl-5,6,7,8-tetrahydromethanopterin + methanofuran [RHEA:18061]
